Base excision repair - Acidilutibacter cellobiosedens
KEGG pathway spoa03410
Organism: Acidilutibacter cellobiosedens (Prokaryotes > Bacteria > other Bacillota > Acidilutibacter)
Derived from the reference map by orthology, which does not show that the pathway is active here.
Class: Genetic Information Processing > Replication and repair

Base excision repair (BER) is the predominant DNA damage repair pathway for the processing of small base lesions, derived from oxidation and alkylation damages. BER is normally defined as DNA repair initiated by lesion-specific DNA glycosylases and completed by either of the two sub-pathways: short-patch BER where only one nucleotide is replaced and long-patch BER where 2-13 nucleotides are replaced. Each sub-pathway of BER relies on the formation of protein complexes that assemble at the site of the DNA lesion and facilitate repair in a coordinated fashion. This process of complex formation appears to provide an increase in specificity and efficiency to the BER pathway, thereby facilitating the maintenance of genome integrity by preventing the accumulation of highly toxic repair intermediates.

Genes
- EQM13_03830: DNA-3-methyladenine glycosylase 2 family protein [K03660; EC 3.2.2.-, 4.2.99.18]
- nth (EQM13_13130): endonuclease III [K10773; EC 3.2.2.-, 4.2.99.18]
- EQM13_16900: DNA-3-methyladenine glycosylase [K03652; EC 3.2.2.21]
- EQM13_07880: endonuclease VIII [K10563; EC 3.2.2.23, 4.2.99.18]
- EQM13_17430: DNA-3-methyladenine glycosylase I [K01246; EC 3.2.2.20]
- EQM13_14755: uracil-DNA glycosylase [K21929; EC 3.2.2.27]
- EQM13_14760: uracil-DNA glycosylase [K21929; EC 3.2.2.27]
- xth (EQM13_17655): exodeoxyribonuclease III [K01142; EC 3.1.11.2]
- EQM13_15420: deoxyribonuclease IV [K01151; EC 3.1.21.2]
- polA (EQM13_11905): DNA polymerase I [K02335; EC 2.7.7.7]
- recJ (EQM13_07375): single-stranded-DNA-specific exonuclease RecJ [K07462; EC 3.1.-.-]
- ligA (EQM13_04125): NAD-dependent DNA ligase LigA [K01972; EC 6.5.1.2]
